# Biosynthesis of unsaturated fatty acids - Paracoccus pantotrophus
KEGG pathway ppan01040
Organism: Paracoccus pantotrophus (Prokaryotes > Bacteria > Alphaproteobacteria > Paracoccus)
Genes are placed on KEGG's reference pathway by orthology. The organism may not use every step.
Class: Metabolism > Lipid metabolism

Reactions
  Palmitoyl-CoA => Hexadecanoic acid. Palmitoyl-CoA + H2O <=> CoA + Hexadecanoic acid (R01274, EC 3.1.2.2, 3.1.2.-). Catalysed by acyl-CoA thioesterase I: ESD82_12090, ESD82_20640.
